Methionine and cysteine metabolism in Bacillus subtilis ERR2221132
Subsystem of AGORA2 Bacillus subtilis ERR2221132, a genome-scale metabolic model of Bacillus subtilis ERR2221132, version 2.01. It holds 28 reactions and 25 genes.

1. O-Acetyl-L-homoserine acetate-lyase, EC 2.5.1.49
   O-Acetyl-L-homoserine + Reduced thioredoxin + thiosulfate(2-) <-> Acetate + proton + L-homocysteine + Sulfite + Oxidized thioredoxin  (cytosol)
   Genes: ERR2221132.contigs.RAST.CDS.903
   MetaNetX MNXR93985

2. cysteine synthase (Thiosulfate), EC 2.5.1.47
   O-Acetyl-L-serine + Reduced thioredoxin + thiosulfate(2-) <-> Acetate + L-cysteine + proton + Sulfite + Oxidized thioredoxin  (cytosol)
   Genes: ERR2221132.contigs.RAST.CDS.3630 or ERR2221132.contigs.RAST.CDS.205
   MetaNetX MNXR82091

3. Cysteine Desulfhydrase, EC 4.4.1.1
   L-cysteine + Water -> Hydrogen sulfide + Ammonium + Pyruvate  (cytosol)
   Genes: ERR2221132.contigs.RAST.CDS.3341 or (ERR2221132.contigs.RAST.CDS.4137 or ERR2221132.contigs.RAST.CDS.902)
   MetaNetX MNXR82085

4. O-acetylhomoserine (thiol)-lyase, EC 2.5.1.49
   O-Acetyl-L-homoserine + Hydrogen sulfide -> Acetate + proton + L-homocysteine  (cytosol)
   Genes: ERR2221132.contigs.RAST.CDS.903
   MetaNetX MNXR30666

5. Cystathionine Beta-Synthase, EC 4.2.1.22
   L-homocysteine + L-serine -> L-cystathionine + Water  (cytosol)
   Genes: ERR2221132.contigs.RAST.CDS.3342
   Rhea 10115; KEGG R01290; MetaNetX MNXR97019

6. Cystathionine G-Lyase, EC 4.4.1.1
   L-cystathionine + Water -> 2-Oxobutanoate + L-cysteine + Ammonium  (cytosol)
   Genes: ERR2221132.contigs.RAST.CDS.3341
   Rhea 14008; KEGG R01001; MetaNetX MNXR97012

7. O-succinylhomoserine lyase (elimination), reversible, EC 4.2.99.9
   Water + O-Succinyl-L-homoserine <-> 2-Oxobutanoate + proton + Ammonium + Succinate  (cytosol)
   Genes: ERR2221132.contigs.RAST.CDS.903
   MetaNetX MNXR84197

8. O-succinylhomoserine lyase reversible, EC 4.2.99.9
   L-cysteine + O-Succinyl-L-homoserine <-> L-cystathionine + proton + Succinate  (cytosol)
   Genes: ERR2221132.contigs.RAST.CDS.903
   MetaNetX MNXR15065

9. cystathionine b-lyase, EC 4.4.1.8
   L-cystathionine + Water -> L-homocysteine + Ammonium + Pyruvate  (cytosol)
   Genes: ERR2221132.contigs.RAST.CDS.902 or ERR2221132.contigs.RAST.CDS.4137
   MetaNetX MNXR93712

10. homocysteine S-methyltransferase, EC 2.1.1.10
   S-Adenosyl-L-methionine + L-homocysteine -> S-Adenosyl-L-homocysteine + proton + L-methionine  (cytosol)
   Genes: ERR2221132.contigs.RAST.CDS.573
   MetaNetX MNXR2929

11. Methyltransferase, EC 2.1.1.-
   5 Methyltetrahydropteroyltri L glutamate + S-Adenosyl-L-homocysteine + proton <-> S-Adenosyl-L-methionine + Tetrahydropteroyltri L glutamate  (cytosol)
   Genes: ERR2221132.contigs.RAST.CDS.1661
   MetaNetX MNXR29256

12. S-Adenosyl-L-methionine DNA cytosine-5--methyltransferase
   S-Adenosyl-L-methionine + DNA cytosine -> S-Adenosyl-L-homocysteine + DNA 5-methylcytosine + proton  (cytosol)
   Genes: ERR2221132.contigs.RAST.CDS.3344
   MetaNetX MNXR59724

13. S-adenosylhomocysteine nucleosidase reversible, EC 3.2.2.9
   S-Adenosyl-L-homocysteine + Water <-> Adenine + S-Ribosyl-L-homocysteine  (cytosol)
   Genes: ERR2221132.contigs.RAST.CDS.3343 and ERR2221132.contigs.RAST.CDS.3343
   MetaNetX MNXR579

14. S-ribosylhomocysteine cleavage enzyme, EC 4.4.1.21
   S-Ribosyl-L-homocysteine -> 4,5-dihydroxy-2,3-pentanedione + L-homocysteine  (cytosol)
   Genes: ERR2221132.contigs.RAST.CDS.3702
   MetaNetX MNXR4623

15. Homocysteine Methyltransferase, EC 2.1.1.10
   L-homocysteine + S-Methyl-L-methionine -> proton + 2 L-methionine  (cytosol)
   Genes: ERR2221132.contigs.RAST.CDS.573
   MetaNetX MNXR2930

16. Methionine Adenosyltransferase, EC 2.5.1.6
   ATP + Water + L-methionine -> S-Adenosyl-L-methionine + hydrogenphosphate + Diphosphate  (cytosol)
   Genes: ERR2221132.contigs.RAST.CDS.3690
   Rhea 21083; KEGG R00177; MetaNetX MNXR101407

17. L-methionine-S-oxide reductase, reversible, EC 1.8.4.13, 1.8.4.14
   L-Methionine Sulfoxide + Reduced thioredoxin <-> Water + L-methionine + Oxidized thioredoxin  (cytosol)
   Genes: ERR2221132.contigs.RAST.CDS.2791
   MetaNetX MNXR83306

18. 5 methyltetrahydropteroyltriglutamate homocysteine S methyltransferase, EC 2.1.1.14
   5 Methyltetrahydropteroyltri L glutamate + L-homocysteine -> L-methionine + Tetrahydropteroyltri L glutamate  (cytosol)
   Genes: ERR2221132.contigs.RAST.CDS.1661
   MetaNetX MNXR7613

19. O-Acetyl-L-homoserine succinate-lyase (adding cysteine), EC 2.5.1.48
   O-Acetyl-L-homoserine + L-cysteine -> Acetate + L-cystathionine + proton  (cytosol)
   Genes: ERR2221132.contigs.RAST.CDS.903
   MetaNetX MNXR79604

20. cysteine synthase, EC 2.5.1.47
   O-Acetyl-L-serine + Hydrogen sulfide -> Acetate + L-cysteine + proton  (cytosol)
   Genes: ERR2221132.contigs.RAST.CDS.205 or ERR2221132.contigs.RAST.CDS.3630
   MetaNetX MNXR30965

21. 2-Hydroxy-3-keto-5-methylthiopentenyl-1-phosphate isomerase, EC 5.3.2.5
   2-Hydroxy-3-keto-5-methylthiopentenyl-1-phosphate -> 2,3-diketo-5-methylthio-1-phosphopentane  (cytosol)
   Genes: ERR2221132.contigs.RAST.CDS.1706
   MetaNetX MNXR20759

22. Acireductone Synthase (Homo Sapiens)
   2,3-diketo-5-methylthio-1-phosphopentane + Water -> 1,2-Dihydroxy-5-(Methylthio)Pent-1-En-3-One + proton + hydrogenphosphate  (cytosol)
   Genes: ERR2221132.contigs.RAST.CDS.1707
   MetaNetX MNXR71471

23. Acireductone Dixoygenase 1 (Homo Sapiens)
   1,2-Dihydroxy-5-(Methylthio)Pent-1-En-3-One + O2 -> 2-keto-4-methylthiobutyrate + Formate + proton  (cytosol)
   Genes: ERR2221132.contigs.RAST.CDS.1709
   MetaNetX MNXR81721

24. 2-keto-4-methylthiobutyrate transamination, EC 2.6.1.5, 2.6.1.57
   2-keto-4-methylthiobutyrate + L-glutamate -> 2-Oxoglutarate + L-methionine  (cytosol)
   Genes: ERR2221132.contigs.RAST.CDS.1705 or ERR2221132.contigs.RAST.CDS.2498
   KEGG R07396; MetaNetX MNXR95923

25. homoserine O-succinyltransferase, EC 2.3.1.46
   L-homoserine + Succinyl-CoA -> Coenzyme A + O-Succinyl-L-homoserine  (cytosol)
   Genes: ERR2221132.contigs.RAST.CDS.2812
   MetaNetX MNXR3051

26. RE3009C
   Phosphoadenosine phosphosulfate + Reduced thioredoxin -> 2 proton + adenosine 3,5-bismonophosphate(4-) + Sulfite + Oxidized thioredoxin  (cytosol)
   Genes: (ERR2221132.contigs.RAST.CDS.1918 or ERR2221132.contigs.RAST.CDS.1003) and (ERR2221132.contigs.RAST.CDS.1918 or ERR2221132.contigs.RAST.CDS.1003)
   MetaNetX MNXR83571

27. Serine acetyltransferase (EC 2.3.1.30)
   Acetyl-CoA + L-serine -> O-Acetyl-L-serine + Coenzyme A  (cytosol)
   Genes: ERR2221132.contigs.RAST.CDS.227
   MetaNetX MNXR4808

28. L-Serine Ammonia-Lyase Ec:4.3.1.17
   L-serine -> Ammonium + Pyruvate  (cytosol)
   Genes: ERR2221132.contigs.RAST.CDS.1946 and ERR2221132.contigs.RAST.CDS.1947
   MetaNetX MNXR84190